A KEGG organism pathway
Organism: Marivirga arenosa (Prokaryotes > Bacteria > Bacteroidota > Marivirga)
Genes are placed on KEGG's reference pathway by orthology. The organism may not use every step.
Only part of this genome's gene assignments is listed here.

Reactions
Sulfate => Adenylyl sulfate. ATP + Sulfate <=> Diphosphate + Adenylyl sulfate (R00529, EC 2.7.7.4). Catalysed by sulfate adenylyltransferase subunit 1: cysN (QYS47_13740); sulfate adenylyltransferase subunit 2: cysD (QYS47_13745).
Pyruvate + L-Aspartate 4-semialdehyde => (2S,4S)-4-Hydroxy-2,3,4,5-tetrahydrodipicolinate. L-Aspartate 4-semialdehyde + Pyruvate <=> (2S,4S)-4-Hydroxy-2,3,4,5-tetrahydrodipicolinate + H2O (R10147, EC 4.3.3.7). Catalysed by 4-hydroxy-tetrahydrodipicolinate synthase: dapA (QYS47_23230).
(2S,4S)-4-Hydroxy-2,3,4,5-tetrahydrodipicolinate => 2,3,4,5-Tetrahydrodipicolinate. 2,3,4,5-Tetrahydrodipicolinate + NAD+ + H2O <=> (2S,4S)-4-Hydroxy-2,3,4,5-tetrahydrodipicolinate + NADH + H+ (R04198, EC 1.17.1.8). Catalysed by 4-hydroxy-tetrahydrodipicolinate reductase: dapB (QYS47_21245).
(2S,4S)-4-Hydroxy-2,3,4,5-tetrahydrodipicolinate => 2,3,4,5-Tetrahydrodipicolinate. 2,3,4,5-Tetrahydrodipicolinate + NADP+ + H2O <=> (2S,4S)-4-Hydroxy-2,3,4,5-tetrahydrodipicolinate + NADPH + H+ (R04199, EC 1.17.1.8). Catalysed by 4-hydroxy-tetrahydrodipicolinate reductase: dapB.

Name of this pathway: Monobactam biosynthesis - Marivirga arenosa
KEGG pathway marp00261
Class: Metabolism > Biosynthesis of other secondary metabolites
